Heme O biosynthesis in Buttiauxella warmboldiae

Class: Porphyrin-containing compound metabolism. Proteins placed by automatic annotation (unreviewed entries).

Sub-pathway: heme O from protoheme
Step 1 of 1: heme o synthase (EC 2.5.1.141). Genes: cyoE (EHN07_14215, A0A3N5E0L8)
  heme b + (2E,6E)-farnesyl diphosphate + H2O = Fe(II)-heme o + diphosphate [RHEA:28070]
